# Carbohydrate metabolism > starch metabolism > degradation > hydrolysis and phosphorolysis > starch-debranching activities > isoamylase (ISA3)

Organism: Brassica napus
Source: MapMan bin assignment (PLAZA 5.0)

Genes assigned to this bin (2):
- A03p28380
- C03p34310

Identifier: 3.2.3.3.2.1
Parent bin: Carbohydrate metabolism > starch metabolism > degradation > hydrolysis and phosphorolysis > starch-debranching activities
